L-proline biosynthesis in Allobacillus salarius

Class: Amino-acid biosynthesis. Proteins placed by automatic annotation (unreviewed entries).

Sub-pathway: L-glutamate 5-semialdehyde from L-ornithine
Step 1 of 1: ornithine aminotransferase (EC 2.6.1.13). Genes: rocD (FPQ13_07010, A0A556PMG9)
  a 2-oxocarboxylate + L-ornithine = L-glutamate 5-semialdehyde + an L-alpha-amino acid [RHEA:13877]

Sub-pathway: L-proline from L-glutamate 5-semialdehyde
Step 1 of 1: pyrroline-5-carboxylate reductase (EC 1.5.1.2). Genes: proC (FPQ13_12485, A0A556P6J9)
  L-proline + NADP(+) = (S)-1-pyrroline-5-carboxylate + NADPH + 2 H(+) [RHEA:14109]
  L-proline + NAD(+) = (S)-1-pyrroline-5-carboxylate + NADH + 2 H(+) [RHEA:14105]
